# Bacterial chemotaxis - Melioribacter roseus
KEGG pathway mro02030
Organism: Melioribacter roseus (Prokaryotes > Bacteria > Ignavibacteriota > Melioribacter)
Genes are placed on KEGG's reference pathway by orthology. The organism may not use every step.
Class: Cellular Processes > Cell motility

Chemotaxis is the process by which cells sense chemical gradients in their environment and then move towards more favorable conditions. In chemotaxis, events at the receptors control autophosphorylation of the CheA histidine kinase, and the phosphohistidine is the substrate for the response regulator CheY, which catalyzes the transfer of the phosphoryl group to a conserved aspartate. The resulting CheY-P can interact with the switch mechanism in the motor. This interaction causes a change in behavior, such as in direction or speed of rotation of flagella.

Interactions and regulation (reference wiring, genes placed by orthology)
Key: -> activation, -| inhibition, => induced expression, =| repressed expression, --- binding, -+- dissociation, ..> indirect effect, -/- lost interaction, ... state change.
MROS_2123 [cheA] -> MROS_2120 [cheY]/MROS_2121 [cheY]/MROS_2168 [cheY]; MROS_2124 [cheB] (phosphorylation)
MROS_2124 [cheB] -> MROS_0243 [mcp] group (MROS_0243 [mcp], MROS_0822 [mcp], MROS_2010 [mcp], MROS_2195 [mcp]) (demethylation, inhibition)
MROS_0243 [mcp] group -> the complex of MROS_0825 [cheW]/MROS_2192 [cheW] + MROS_2123 [cheA]
MROS_2120 [cheY]/MROS_2121 [cheY]/MROS_2168 [cheY] ..> the complex of MROS_2141 [fliN] + MROS_2140 [fliM] + MROS_2130 [fliG]
the complex of MROS_2141 [fliN] + MROS_2140 [fliM] + MROS_2130 [fliG] ..> the complex of MROS_2164 [motA]/MROS_2170 [motA] + MROS_2165 [motB]/MROS_2171 [motB]
MROS_2119 [cheR] -> MROS_0243 [mcp] group (methylation, inhibition)
MROS_2141 [fliN] -| MROS_2120 [cheY]/MROS_2121 [cheY]/MROS_2168 [cheY] (dephosphorylation)

Genes
MROS_0243: methyl-accepting chemotaxis protein [K03406]
MROS_0822: methyl-accepting chemotaxis sensory transducer [K03406]
MROS_2010: methyl-accepting chemotaxis sensory transducer [K03406]
MROS_2195: methyl-accepting chemotaxis sensory transducer [K03406]
MROS_2123: Chemotaxis protein histidine kinase CheA [K03407; EC 2.7.13.3]
MROS_0825: chemotaxis protein CheW [K03408]
MROS_2192: Chemotaxis signal transduction protein CheW [K03408]
MROS_2120: response regulator receiver protein [K03413]
MROS_2121: Chemotaxis CheY-like receiver protein [K03413]
MROS_2168: response regulator receiver protein [K03413]
MROS_2124: Chemotaxis response regulator CheB [K03412; EC 3.1.1.61, 3.5.1.44]
MROS_2119: Chemotaxis protein methyltransferase CheR [K00575; EC 2.1.1.80]
MROS_2130: Flagellar motor switch protein FliG [K02410]
MROS_2140: Flagellar motor switch protein FliM [K02416]
MROS_2141: Flagellar motor switch protein FliN [K02417]
MROS_2164: Chemotaxis protein MotA [K02556]
MROS_2170: Chemotaxis protein motA [K02556]
MROS_2165: OmpA/MotB domain protein [K02557]
MROS_2171: Chemotaxis protein MotB [K02557]
